Propanoyl-CoA degradation in Umbelopsis vinacea

Class: Metabolic intermediate metabolism. Proteins placed by automatic annotation (unreviewed entries).

Sub-pathway: succinyl-CoA from propanoyl-CoA
Step 1 of 3: propionyl-CoA carboxylase (EC 6.4.1.3). Genes: INT44_001395 (A0A8H7QB73)
  propanoyl-CoA + hydrogencarbonate + ATP = (S)-methylmalonyl-CoA + ADP + phosphate + H(+) [RHEA:23720]
